NAD(+) biosynthesis in Catenovulum agarivorans DS-2

Class: Cofactor biosynthesis. Proteins placed by automatic annotation (unreviewed entries).

Sub-pathway: deamido-NAD(+) from nicotinate D-ribonucleotide
Step 1 of 1: nicotinate-nucleotide adenylyltransferase (EC 2.7.7.18). Genes: nadD (DS2_17767, W7QJP3)
  nicotinate beta-D-ribonucleotide + ATP + H(+) = deamido-NAD(+) + diphosphate [RHEA:22860]

Sub-pathway: NAD(+) from deamido-NAD(+) (L-Gln route)
Step 1 of 1: NAD(+) synthase (glutamine-hydrolyzing) (EC 6.3.5.1). Genes: nadE (DS2_00555, W7QWP9)
  deamido-NAD(+) + L-glutamine + ATP + H2O = L-glutamate + AMP + diphosphate + NAD(+) + H(+) [RHEA:24384]

Sub-pathway: iminoaspartate from L-aspartate (oxidase route)
Step 1 of 1: L-aspartate oxidase (EC 1.4.3.16). Genes: DS2_02413 (W7R2X6)
  L-aspartate + O2 = iminosuccinate + H2O2 [RHEA:25876]

Sub-pathway: quinolinate from iminoaspartate
Step 1 of 1: quinolinate synthase (EC 2.5.1.72). Genes: nadA (DS2_01698, W7QG03)
  iminosuccinate + dihydroxyacetone phosphate = quinolinate + phosphate + 2 H2O + H(+) [RHEA:25888]

Not placed at a step:
Other members. Genes: DS2_18668 (W7QGX7)
